D-alanine biosynthesis in Streptomyces yokosukanensis

Class: Amino-acid biosynthesis. Proteins placed by automatic annotation (unreviewed entries).

Sub-pathway: D-alanine from L-alanine
Step 1 of 1: alanine racemase (EC 5.1.1.1). Genes: AQI95_07900 (A0A124HGW4)
  L-alanine = D-alanine [RHEA:20249]
